Pathway: Purine metabolism - Flexistipes sinusarabici
KEGG pathway fsi00230
Organism: Flexistipes sinusarabici (Prokaryotes > Bacteria > Deferribacterota > Flexistipes)
The steps and any description are KEGG's general ones. This genome's genes are matched to them by orthology.
Class: Metabolism > Nucleotide metabolism

## Guanine ribonucleotide biosynthesis, IMP => GDP,GTP (module M00050, complete in this genome)
1) IMP => Xanthosine 5'-phosphate. IMP + NAD+ + H2O <=> Xanthosine 5'-phosphate + NADH + H+ (R01130, EC 1.1.1.205). Catalysed by IMP dehydrogenase: Flexsi_1808.
2) Xanthosine 5'-phosphate => GMP. ATP + Xanthosine 5'-phosphate + Ammonia <=> AMP + Diphosphate + GMP (R01230, EC 6.3.5.2). Catalysed by GMP synthase (glutamine-hydrolysing): Flexsi_1807. Alternatively: ATP + Xanthosine 5'-phosphate + L-Glutamine + H2O <=> AMP + Diphosphate + GMP + L-Glutamate (R01231, EC 6.3.5.2). Catalysed by GMP synthase (glutamine-hydrolysing): Flexsi_1807.
3) GMP <=> GDP. ATP + GMP <=> ADP + GDP (R00332, EC 2.7.4.8). Catalysed by guanylate kinase: Flexsi_1565.
4) GDP <=> GTP. ATP + GDP <=> ADP + GTP (R00330, EC 2.7.4.6). Catalysed by nucleoside-diphosphate kinase: Flexsi_0080.

## Adenine ribonucleotide biosynthesis, IMP => ADP,ATP (module M00049, complete in this genome)
1) IMP => N6-(1,2-Dicarboxyethyl)-AMP. GTP + IMP + L-Aspartate <=> GDP + Orthophosphate + N6-(1,2-Dicarboxyethyl)-AMP (R01135, EC 6.3.4.4). Catalysed by adenylosuccinate synthase: Flexsi_0623.
2) N6-(1,2-Dicarboxyethyl)-AMP => AMP. N6-(1,2-Dicarboxyethyl)-AMP <=> Fumarate + AMP (R01083, EC 4.3.2.2). Catalysed by adenylosuccinate lyase: Flexsi_1437.
3) AMP <=> ADP. ATP + AMP <=> 2 ADP (R00127, EC 2.7.4.3). Catalysed by adenylate kinase: Flexsi_0484.
4) ADP <=> ATP. ATP + NDP <=> ADP + Nucleoside triphosphate (R00331, EC 2.7.4.6). Catalysed by nucleoside-diphosphate kinase: Flexsi_0080.

## De novo purine biosynthesis, PRPP + glutamine => IMP (module M00048, partly present)
1) 5-Phospho-alpha-D-ribose 1-diphosphate + L-Glutamine => 5-Phosphoribosylamine. 5-Phosphoribosylamine + Diphosphate + L-Glutamate <=> L-Glutamine + 5-Phospho-alpha-D-ribose 1-diphosphate + H2O (R01072, EC 2.4.2.14). Catalysed by amidophosphoribosyltransferase: Flexsi_0338.
2) 5-Phosphoribosylamine => 5'-Phosphoribosylglycinamide. ATP + 5-Phosphoribosylamine + Glycine <=> ADP + Orthophosphate + 5'-Phosphoribosylglycinamide (R04144, EC 6.3.4.13). Catalysed by phosphoribosylamine---glycine ligase: Flexsi_0795.
3) 5'-Phosphoribosylglycinamide => 5'-Phosphoribosyl-N-formylglycinamide. 10-Formyltetrahydrofolate + 5'-Phosphoribosylglycinamide <=> Tetrahydrofolate + 5'-Phosphoribosyl-N-formylglycinamide (R04325, EC 2.1.2.2). Catalysed by phosphoribosylglycinamide formyltransferase 1: Flexsi_0105.
4) 5'-Phosphoribosyl-N-formylglycinamide => 2-(Formamido)-N1-(5'-phosphoribosyl)acetamidine. ATP + 5'-Phosphoribosyl-N-formylglycinamide + L-Glutamine + H2O <=> ADP + Orthophosphate + 2-(Formamido)-N1-(5'-phosphoribosyl)acetamidine + L-Glutamate (R04463, EC 6.3.5.3). Catalysed by phosphoribosylformylglycinamidine synthase subunit PurS: Flexsi_0335; phosphoribosylformylglycinamidine synthase subunit PurQ / glutaminase: Flexsi_0336; phosphoribosylformylglycinamidine synthase subunit PurL: Flexsi_0337.
5) 2-(Formamido)-N1-(5'-phosphoribosyl)acetamidine => Aminoimidazole ribotide. ATP + 2-(Formamido)-N1-(5'-phosphoribosyl)acetamidine <=> ADP + Orthophosphate + Aminoimidazole ribotide (R04208, EC 6.3.3.1). Catalysed by phosphoribosylformylglycinamidine cyclo-ligase: Flexsi_0106.
6) Aminoimidazole ribotide => 5-Carboxyamino-1-(5-phospho-D-ribosyl)imidazole. Reaction R07404. No gene is listed for this step.
7) 5-Carboxyamino-1-(5-phospho-D-ribosyl)imidazole <=> 1-(5-Phospho-D-ribosyl)-5-amino-4-imidazolecarboxylate (R07405, EC 5.4.99.18). Catalysed by 5-(carboxyamino)imidazole ribonucleotide mutase: Flexsi_0796.
8) 1-(5-Phospho-D-ribosyl)-5-amino-4-imidazolecarboxylate <=> 1-(5'-Phosphoribosyl)-5-amino-4-(N-succinocarboxamide)-imidazole. ATP + 1-(5-Phospho-D-ribosyl)-5-amino-4-imidazolecarboxylate + L-Aspartate <=> ADP + Orthophosphate + 1-(5'-Phosphoribosyl)-5-amino-4-(N-succinocarboxamide)-imidazole (R04591, EC 6.3.2.6). Catalysed by phosphoribosylaminoimidazole-succinocarboxamide synthase: Flexsi_0070.
9) 1-(5'-Phosphoribosyl)-5-amino-4-(N-succinocarboxamide)-imidazole <=> 1-(5'-Phosphoribosyl)-5-amino-4-imidazolecarboxamide. 1-(5'-Phosphoribosyl)-5-amino-4-(N-succinocarboxamide)-imidazole <=> Fumarate + 1-(5'-Phosphoribosyl)-5-amino-4-imidazolecarboxamide (R04559, EC 4.3.2.2). Catalysed by adenylosuccinate lyase: Flexsi_1437.
10) 1-(5'-Phosphoribosyl)-5-amino-4-imidazolecarboxamide => 1-(5'-Phosphoribosyl)-5-formamido-4-imidazolecarboxamide. 10-Formyltetrahydrofolate + 1-(5'-Phosphoribosyl)-5-amino-4-imidazolecarboxamide <=> Tetrahydrofolate + 1-(5'-Phosphoribosyl)-5-formamido-4-imidazolecarboxamide (R04560, EC 2.1.2.3). Catalysed by phosphoribosylaminoimidazolecarboxamide formyltransferase / IMP cyclohydrolase: Flexsi_0794.
11) 1-(5'-Phosphoribosyl)-5-formamido-4-imidazolecarboxamide <=> IMP. IMP + H2O <=> 1-(5'-Phosphoribosyl)-5-formamido-4-imidazolecarboxamide (R01127, EC 3.5.4.10). Catalysed by phosphoribosylaminoimidazolecarboxamide formyltransferase / IMP cyclohydrolase: Flexsi_0794.

## Deoxyribonucleotide biosynthesis, ADP/GDP/CDP/UDP => dATP/dGTP/dCTP/dUTP (module M00053, partly present)
1) ADP => dADP. dADP + Thioredoxin disulfide + H2O <=> Thioredoxin + ADP (R02017, EC 1.17.4.1). Catalysed by ribonucleoside-diphosphate reductase alpha chain: Flexsi_1123.
2) dADP <=> dATP. ATP + dADP <=> ADP + dATP (R01137, EC 2.7.4.6). Catalysed by nucleoside-diphosphate kinase: Flexsi_0080.
3) New starting compound: GDP => dGDP. dGDP + Thioredoxin disulfide + H2O <=> GDP + Thioredoxin (R02019, EC 1.17.4.1). Catalysed by ribonucleoside-diphosphate reductase alpha chain: Flexsi_1123.
4) dGDP <=> dGTP. ATP + dGDP <=> ADP + dGTP (R01857, EC 2.7.4.6). Catalysed by nucleoside-diphosphate kinase: Flexsi_0080.
5) New starting compound: CDP => dCDP. dCDP + Thioredoxin disulfide + H2O <=> Thioredoxin + CDP (R02024, EC 1.17.4.1). Catalysed by ribonucleoside-diphosphate reductase alpha chain: Flexsi_1123.
6) dCDP => dCTP. ATP + dCDP <=> ADP + dCTP (R02326, EC 2.7.4.6). Catalysed by nucleoside-diphosphate kinase: Flexsi_0080.
7) New starting compound: UDP => dUDP. dUDP + Thioredoxin disulfide + H2O <=> Thioredoxin + UDP (R02018, EC 1.17.4.1). Catalysed by ribonucleoside-diphosphate reductase alpha chain: Flexsi_1123.
8) dUDP => dUTP. ATP + dUDP <=> ADP + dUTP (R02331, EC 2.7.4.6). Catalysed by nucleoside-diphosphate kinase: Flexsi_0080.

## Adenine ribonucleotide degradation, AMP => Urate (module M00958, partly present)
1) AMP => IMP. Reaction R00181. No gene is listed for this step.
2) IMP => Inosine. IMP + H2O <=> Inosine + Orthophosphate (R01126, EC 3.1.3.5). Catalysed by 5'/3'-nucleotidase: Flexsi_1501.
3) From the substrate of step 1: AMP => Adenosine. AMP + H2O <=> Adenosine + Orthophosphate (R00183, EC 3.1.3.5). Catalysed by 5'/3'-nucleotidase: Flexsi_1501.
4) Adenosine => Inosine. Adenosine + H2O <=> Inosine + Ammonia (R01560, EC 3.5.4.4). Catalysed by purine-nucleoside/S-methyl-5'-thioadenosine phosphorylase / adenosine deaminase: Flexsi_0910.
5) Inosine <=> Hypoxanthine. Inosine + Orthophosphate <=> Hypoxanthine + alpha-D-Ribose 1-phosphate (R01863, EC 2.4.2.1). Catalysed by purine-nucleoside/S-methyl-5'-thioadenosine phosphorylase / adenosine deaminase: Flexsi_0910.
6) Hypoxanthine => Xanthine. Reaction R01768 or R01769. No gene is listed for this step.
7) Xanthine => Urate. Reaction R02103 or R02107. No gene is listed for this step.

## Guanine ribonucleotide degradation, GMP => Urate (module M00959, partly present)
1) GMP => Guanosine. GMP + H2O <=> Guanosine + Orthophosphate (R01227, EC 3.1.3.5). Catalysed by 5'/3'-nucleotidase: Flexsi_1501.
2) Guanosine <=> Guanine. Guanosine + Orthophosphate <=> Guanine + alpha-D-Ribose 1-phosphate (R02147, EC 2.4.2.1). Catalysed by purine-nucleoside/S-methyl-5'-thioadenosine phosphorylase / adenosine deaminase: Flexsi_0910.
3) Guanine => Xanthine. Reaction R01676. No gene is listed for this step.
4) Xanthine => Urate. Reaction R02103 or R02107. No gene is listed for this step.

## Further reactions
D-Ribose 5-phosphate => 5-Phospho-alpha-D-ribose 1-diphosphate. ATP + D-Ribose 5-phosphate <=> AMP + 5-Phospho-alpha-D-ribose 1-diphosphate (R01049, EC 2.7.6.1). Catalysed by ribose-phosphate pyrophosphokinase: Flexsi_1816.
Adenine => Hypoxanthine. Adenine + H2O <=> Hypoxanthine + Ammonia (R01244, EC 3.5.4.2). Catalysed by adenine deaminase: Flexsi_0437.
Hypoxanthine => IMP. IMP + Diphosphate <=> Hypoxanthine + 5-Phospho-alpha-D-ribose 1-diphosphate (R01132, EC 2.4.2.8). Catalysed by hypoxanthine phosphoribosyltransferase: Flexsi_0968.
dAMP <=> dADP. ATP + dAMP <=> ADP + dADP (R01547, EC 2.7.4.3). Catalysed by adenylate kinase: Flexsi_0484.
dAMP <=> Deoxyadenosine. dAMP + H2O <=> Deoxyadenosine + Orthophosphate (R02088, EC 3.1.3.5). Catalysed by 5'/3'-nucleotidase: Flexsi_1501.
Adenosine <=> Adenine. Adenosine + Orthophosphate <=> Adenine + alpha-D-Ribose 1-phosphate (R01561, EC 2.4.2.1). Catalysed by purine-nucleoside/S-methyl-5'-thioadenosine phosphorylase / adenosine deaminase: Flexsi_0910.
Xanthine => Xanthosine 5'-phosphate. Xanthosine 5'-phosphate + Diphosphate <=> Xanthine + 5-Phospho-alpha-D-ribose 1-diphosphate (R02142, EC 2.4.2.8). Catalysed by hypoxanthine phosphoribosyltransferase: Flexsi_0968.
Xanthosine 5'-phosphate => Xanthosine. Xanthosine 5'-phosphate + H2O <=> Xanthosine + Orthophosphate (R02719, EC 3.1.3.5). Catalysed by 5'/3'-nucleotidase: Flexsi_1501.
ADP => P1,P4-Bis(5'-adenosyl)tetraphosphate. ADP + ATP <=> Orthophosphate + P1,P4-Bis(5'-adenosyl)tetraphosphate (R00126, EC 2.7.7.53). Catalysed by ATP adenylyltransferase: Flexsi_0647.
ATP => AMP. ATP + H2O <=> AMP + Diphosphate (R00087, EC 3.6.1.9). Catalysed by nucleoside triphosphate diphosphatase: Flexsi_1412.
ATP => dATP. ATP + Formate <=> dATP + CO2 + H2O (R11634, EC 1.1.98.6). Catalysed by ribonucleoside-triphosphate reductase (formate): Flexsi_0777.
Guanine => GMP. GMP + Diphosphate <=> Guanine + 5-Phospho-alpha-D-ribose 1-diphosphate (R01229, EC 2.4.2.8). Catalysed by hypoxanthine phosphoribosyltransferase: Flexsi_0968.
dGTP => dGMP. dGTP + H2O <=> dGMP + Diphosphate (R01855, EC 3.6.1.-). Catalysed by XTP/dITP diphosphohydrolase: Flexsi_1830.
dGMP <=> Deoxyguanosine. dGMP + H2O <=> Deoxyguanosine + Orthophosphate (R01968, EC 3.1.3.5). Catalysed by 5'/3'-nucleotidase: Flexsi_1501.
dGMP <=> dGDP. ATP + dGMP <=> ADP + dGDP (R02090, EC 2.7.4.8). Catalysed by guanylate kinase: Flexsi_1565.
N6-Succino-2-amino-2'-deoxyadenylate => dZMP. N6-Succino-2-amino-2'-deoxyadenylate <=> dZMP + Fumarate (R12851, EC 4.3.2.2). Catalysed by adenylosuccinate lyase: Flexsi_1437.
dZMP => dZDP. dZMP + ATP <=> dZDP + ADP (R12852, EC 2.7.4.8). Catalysed by guanylate kinase: Flexsi_1565.
dZDP => dZTP. dZDP + ATP <=> dZTP + ADP (R12853, EC 2.7.4.6). Catalysed by nucleoside-diphosphate kinase: Flexsi_0080.
GTP => GMP. GTP + H2O <=> GMP + Diphosphate (R00426, EC 3.6.1.9). Catalysed by nucleoside triphosphate diphosphatase: Flexsi_1412.
GTP => Guanosine 3'-diphosphate 5'-triphosphate. ATP + GTP <=> AMP + Guanosine 3'-diphosphate 5'-triphosphate (R00429, EC 2.7.6.5). Catalysed by GTP diphosphokinase / guanosine-3',5'-bis(diphosphate) 3'-diphosphatase: Flexsi_2173.
Guanosine 3'-diphosphate 5'-triphosphate <=> Guanosine 3',5'-bis(diphosphate). Guanosine 3'-diphosphate 5'-triphosphate + H2O <=> Guanosine 3',5'-bis(diphosphate) + Orthophosphate (R03409, EC 3.6.1.11, 3.6.1.40). Catalysed by exopolyphosphatase / guanosine-5'-triphosphate,3'-diphosphate pyrophosphatase: Flexsi_1203.
Guanosine 3',5'-bis(diphosphate) <=> GDP. Guanosine 3',5'-bis(diphosphate) + H2O <=> GDP + Diphosphate (R00336, EC 3.1.7.2). Catalysed by GTP diphosphokinase / guanosine-3',5'-bis(diphosphate) 3'-diphosphatase: Flexsi_2173.
GTP => dGTP. GTP + Formate <=> dGTP + CO2 + H2O (R11633, EC 1.1.98.6). Catalysed by ribonucleoside-triphosphate reductase (formate): Flexsi_0777.
IDP <=> ITP. ATP + IDP <=> ADP + ITP (R00722, EC 2.7.4.6). Catalysed by nucleoside-diphosphate kinase: Flexsi_0080.
ITP => IMP. ITP + H2O <=> IMP + Diphosphate (R00720, EC 3.6.1.66). Catalysed by XTP/dITP diphosphohydrolase: Flexsi_1830; nucleoside triphosphate diphosphatase: Flexsi_1412.
ADP-ribose => D-Ribose 5-phosphate. ADP-ribose + H2O <=> AMP + D-Ribose 5-phosphate (R01054, EC 3.6.1.13, 3.6.1.-). Catalysed by ADP-ribose diphosphatase: Flexsi_2111.
alpha-D-Ribose 1-phosphate <=> D-Ribose 5-phosphate (R01057, EC 5.4.2.2). Catalysed by phosphomannomutase / phosphoglucomutase: Flexsi_1551.
XTP => Xanthosine 5'-phosphate. XTP + H2O <=> Xanthosine 5'-phosphate + Diphosphate (R02720, EC 3.6.1.66). Catalysed by XTP/dITP diphosphohydrolase: Flexsi_1830.
dIDP <=> dITP. ATP + dIDP <=> ADP + dITP (R03530, EC 2.7.4.6). Catalysed by nucleoside-diphosphate kinase: Flexsi_0080.
dITP => 2'-Deoxyinosine 5'-phosphate. dITP + H2O <=> 2'-Deoxyinosine 5'-phosphate + Diphosphate (R03531, EC 3.6.1.66). Catalysed by XTP/dITP diphosphohydrolase: Flexsi_1830.
2',3'-Cyclic AMP => 3'-AMP. 2',3'-Cyclic AMP + H2O <=> 3'-AMP (R03537, EC 3.1.4.16). Catalysed by 2',3'-cyclic-nucleotide 2'-phosphodiesterase: Flexsi_1714.
3'-AMP => Adenosine. 3'-AMP + H2O <=> Adenosine + Orthophosphate (R01562, EC 3.1.3.6). Catalysed by 5'/3'-nucleotidase: Flexsi_1501.
2',3'-Cyclic GMP => Guanosine 3'-phosphate. 2',3'-Cyclic GMP + H2O <=> Guanosine 3'-phosphate (R05135, EC 3.1.4.16). Catalysed by 2',3'-cyclic-nucleotide 2'-phosphodiesterase: Flexsi_1714.
Guanosine 3'-phosphate => Guanosine. Guanosine 3'-phosphate + H2O <=> Guanosine + Orthophosphate (R02148, EC 3.1.3.6). Catalysed by 5'/3'-nucleotidase: Flexsi_1501.
Sulfate => Adenylyl sulfate. ATP + Sulfate <=> Diphosphate + Adenylyl sulfate (R00529, EC 2.7.7.4). Catalysed by bifunctional enzyme CysN/CysC: Flexsi_0312; sulfate adenylyltransferase subunit 2: Flexsi_0310.
Adenylyl sulfate => 3'-Phosphoadenylyl sulfate. ATP + Adenylyl sulfate <=> ADP + 3'-Phosphoadenylyl sulfate (R00509, EC 2.7.1.25). Catalysed by bifunctional enzyme CysN/CysC: Flexsi_0312.
Adenylyl sulfate => P1,P4-Bis(5'-adenosyl)tetraphosphate. Adenylyl sulfate + ATP <=> Sulfate + P1,P4-Bis(5'-adenosyl)tetraphosphate (R01618, EC 2.7.7.53). Catalysed by ATP adenylyltransferase: Flexsi_0647.

## Compounds on the reference map, across all species
ATP; ADP; CO2; Ammonia; AMP; GDP; Glycine; DNA; GTP; RNA; Glyoxylate; 3'-Phosphoadenylyl sulfate; Adenosine 3',5'-bisphosphate; Sulfate; L-Glutamine; ITP; Urea; IDP; D-Ribose 5-phosphate; 5-Phospho-alpha-D-ribose 1-diphosphate; IMP; dATP; GMP; Adenine; Carbamoyl phosphate; dADP; Oxalate; Adenosine; Adenylyl sulfate; Guanine; Hypoxanthine; dGTP; HCO3-; Inosine; ADP-ribose; Deoxyguanosine; dAMP; dGDP; dGMP; Urate; Xanthine; Guanosine; Allantoate; Deoxyadenosine; 3',5'-Cyclic AMP; (S)-Ureidoglycolate; alpha-D-Ribose 1-phosphate; Xanthosine 5'-phosphate; XTP; Oxalureate; 3',5'-Cyclic GMP; Guanosine 3',5'-bis(diphosphate); P1,P4-Bis(5'-adenosyl)tetraphosphate; P1,P4-Bis(5'-guanosyl) tetraphosphate; dIDP; dITP; 3'-AMP; Oxamate; Xanthosine; (S)-Ureidoglycine; (R)(-)-Allantoin; (S)-Allantoin; 2',3'-Cyclic AMP; N-Formiminoglycine; 5-Phosphoribosylamine; Aminoimidazole ribotide; Adenosine tetraphosphate; Inosine 5'-tetraphosphate; N6-(1,2-Dicarboxyethyl)-AMP; 5'-Phosphoribosylglycinamide; 5-Amino-4-imidazolecarboxyamide; 5'-Phosphoribosyl-N-formylglycinamide; P1,P4-Bis(5'-xanthosyl) tetraphosphate; Guanosine 3'-diphosphate 5'-triphosphate; 2-(Formamido)-N1-(5'-phosphoribosyl)acetamidine; 1-(5'-Phosphoribosyl)-5-amino-4-imidazolecarboxamide; 1-(5'-Phosphoribosyl)-5-formamido-4-imidazolecarboxamide; 1-(5-Phospho-D-ribosyl)-5-amino-4-imidazolecarboxylate; 1-(5'-Phosphoribosyl)-5-amino-4-(N-succinocarboxamide)-imidazole; 5-Aminoimidazole; Deoxyinosine; Urate-3-ribonucleoside; 5-Ureido-4-imidazole carboxylate; 5-Amino-4-imidazole carboxylate; Acetyl adenylate; Guanosine 3'-phosphate; 2',3'-Cyclic GMP; Imidazolone; 2'-Deoxyinosine 5'-phosphate; P1,P3-Bis(5'-adenosyl) triphosphate; 5'-Benzoylphosphoadenosine; 5'-Butyrylphosphoinosine; 5-Hydroxyisourate; 5-Hydroxy-2-oxo-4-ureido-2,5-dihydro-1H-imidazole-5-carboxylate; 5-Carboxyamino-1-(5-phospho-D-ribosyl)imidazole; N6-Succino-2-amino-2'-deoxyadenylate; dZMP; dZDP; dZTP; 8-Hydroxyadenine; 2,8-Dihydroxyadenine

## Modules complete in this genome
Adenine ribonucleotide biosynthesis, IMP => ADP,ATP (M00049)
Guanine ribonucleotide biosynthesis, IMP => GDP,GTP (M00050)
PRPP biosynthesis, ribose-5P => PRPP (M00005)

## Related pathways
Pentose phosphate pathway; Arginine biosynthesis; Alanine, aspartate and glutamate metabolism; Glycine, serine and threonine metabolism; Histidine metabolism; Glyoxylate and dicarboxylate metabolism; Thiamine metabolism; Riboflavin metabolism; Folate biosynthesis
